L-lysine biosynthesis via DAP pathway in Mycobacterium szulgai

Class: Amino-acid biosynthesis. Proteins placed by automatic annotation (unreviewed entries).

Sub-pathway: (S)-tetrahydrodipicolinate from L-aspartate
Step 1 of 4: aspartate kinase (EC 2.7.2.4). Genes: AWC27_26985 (A0A1X2ELS6)
  L-aspartate + ATP = 4-phospho-L-aspartate + ADP [RHEA:23776]
Step 2 of 4: aspartate-semialdehyde dehydrogenase (EC 1.2.1.11). Genes: asd (AWC27_26990, A0A1X2EKK9)
  L-aspartate 4-semialdehyde + phosphate + NADP(+) = 4-phospho-L-aspartate + NADPH + H(+) [RHEA:24284]
Step 3 of 4: 4-hydroxy-tetrahydrodipicolinate synthase (EC 4.3.3.7). Genes: dapA (AWC27_15215, A0A1X2DJ73)
  L-aspartate 4-semialdehyde + pyruvate = (2S,4S)-4-hydroxy-2,3,4,5-tetrahydrodipicolinate + H2O + H(+) [RHEA:34171]
Step 4 of 4: 4-hydroxy-tetrahydrodipicolinate reductase (EC 1.17.1.8). Genes: dapB (AWC27_15075, A0A1X2DHR2)
  (S)-2,3,4,5-tetrahydrodipicolinate + NADP(+) + H2O = (2S,4S)-4-hydroxy-2,3,4,5-tetrahydrodipicolinate + NADPH + H(+) [RHEA:35331]
  (S)-2,3,4,5-tetrahydrodipicolinate + NAD(+) + H2O = (2S,4S)-4-hydroxy-2,3,4,5-tetrahydrodipicolinate + NADH + H(+) [RHEA:35323]

Sub-pathway: LL-2,6-diaminopimelate from (S)-tetrahydrodipicolinate (succinylase route)
Step 1 of 3: 2,3,4,5-tetrahydropyridine-2,6-dicarboxylate N-succinyltransferase (EC 2.3.1.117). Genes: dapD (AWC27_17775, A0A1X2FGY3)
  (S)-2,3,4,5-tetrahydrodipicolinate + succinyl-CoA + H2O = (S)-2-succinylamino-6-oxoheptanedioate + CoA [RHEA:17325]

Sub-pathway: DL-2,6-diaminopimelate from LL-2,6-diaminopimelate
Step 1 of 1: diaminopimelate epimerase (EC 5.1.1.7). Genes: dapF (AWC27_15340, A0A1X2DHX3)
  (2S,6S)-2,6-diaminopimelate = meso-2,6-diaminopimelate [RHEA:15393]

Sub-pathway: L-lysine from DL-2,6-diaminopimelate
Step 1 of 1: diaminopimelate decarboxylase (EC 4.1.1.20). Genes: lysA (AWC27_13870, A0A1X2DKX8), lysA (AWC27_05510, A0A1X2E7B4)
  meso-2,6-diaminopimelate + H(+) = L-lysine + CO2 [RHEA:15101]
